# Pentose phosphate pathway - Aurantimicrobium sp. MWH-Uga1
KEGG pathway auw00030
Organism: Aurantimicrobium sp. MWH-Uga1 (Prokaryotes > Bacteria > Actinomycetota > Aurantimicrobium)
Genes are placed on KEGG's reference pathway by orthology. The organism may not use every step.
Class: Metabolism > Carbohydrate metabolism

Pentose phosphate pathway (Pentose phosphate cycle) (module M00004, complete in this genome)
1. beta-D-Glucose 6-phosphate => D-Glucono-1,5-lactone 6-phosphate. beta-D-Glucose 6-phosphate + NADP+ <=> D-Glucono-1,5-lactone 6-phosphate + NADPH + H+ (R02736, EC 1.1.1.363, 1.1.1.49). Catalysed by glucose-6-phosphate 1-dehydrogenase: zwf (AURUGA1_00983). Alternatively: beta-D-Glucose 6-phosphate + NAD+ <=> D-Glucono-1,5-lactone 6-phosphate + NADH + H+ (R10907, EC 1.1.1.363). Catalysed by glucose-6-phosphate 1-dehydrogenase: zwf.
2. D-Glucono-1,5-lactone 6-phosphate => 6-Phospho-D-gluconate. D-Glucono-1,5-lactone 6-phosphate + H2O <=> 6-Phospho-D-gluconate (R02035, EC 3.1.1.31). Catalysed by 6-phosphogluconolactonase: pgl (AURUGA1_00985).
3. 6-Phospho-D-gluconate => D-Ribulose 5-phosphate. 6-Phospho-D-gluconate + NADP+ <=> D-Ribulose 5-phosphate + CO2 + NADPH + H+ (R01528, EC 1.1.1.44). Catalysed by 6-phosphogluconate dehydrogenase: gnd (AURUGA1_00351). Alternatively: 6-Phospho-D-gluconate + NAD+ <=> D-Ribulose 5-phosphate + CO2 + NADH + H+ (R10221, EC 1.1.1.343). Catalysed by 6-phosphogluconate dehydrogenase: gnd.
4. D-Ribulose 5-phosphate <=> D-Xylulose 5-phosphate (R01529, EC 5.1.3.1). Catalysed by ribulose-phosphate 3-epimerase: rpe (AURUGA1_00847).
5. From the product of step 3: D-Ribulose 5-phosphate <=> D-Ribose 5-phosphate. D-Ribose 5-phosphate <=> D-Ribulose 5-phosphate (R01056, EC 5.3.1.6). Catalysed by ribose 5-phosphate isomerase B: rpiB (AURUGA1_00618).
6. D-Ribose 5-phosphate + D-Xylulose 5-phosphate <=> Sedoheptulose 7-phosphate + D-Glyceraldehyde 3-phosphate. Sedoheptulose 7-phosphate + D-Glyceraldehyde 3-phosphate <=> D-Ribose 5-phosphate + D-Xylulose 5-phosphate (R01641, EC 2.2.1.1). Catalysed by transketolase: tkt (AURUGA1_00980).
7. Sedoheptulose 7-phosphate + D-Glyceraldehyde 3-phosphate <=> D-Erythrose 4-phosphate + D-Fructose 6-phosphate (R08575, EC 2.2.1.2). Catalysed by transaldolase: tal (AURUGA1_00981).
8. D-Erythrose 4-phosphate + D-Xylulose 5-phosphate <=> D-Fructose 6-phosphate + D-Glyceraldehyde 3-phosphate. D-Fructose 6-phosphate + D-Glyceraldehyde 3-phosphate <=> D-Erythrose 4-phosphate + D-Xylulose 5-phosphate (R01067, EC 2.2.1.1). Catalysed by transketolase: tkt.
9. D-Fructose 6-phosphate <=> alpha-D-Glucose 6-phosphate. alpha-D-Glucose 6-phosphate <=> D-Fructose 6-phosphate (R13199, EC 5.3.1.9). Catalysed by glucose-6-phosphate isomerase: pgi (AURUGA1_009782).
10. alpha-D-Glucose 6-phosphate <=> beta-D-Glucose 6-phosphate (R02739, EC 5.3.1.9). Catalysed by glucose-6-phosphate isomerase: pgi.

Further reactions
D-Fructose 1,6-bisphosphate <=> D-Glyceraldehyde 3-phosphate. D-Fructose 1,6-bisphosphate <=> Glycerone phosphate + D-Glyceraldehyde 3-phosphate (R01068, EC 4.1.2.13). Catalysed by fructose-bisphosphate aldolase, class II: fba (AURUGA1_00432).
D-Ribose 5-phosphate <=> 5-Phospho-alpha-D-ribose 1-diphosphate. ATP + D-Ribose 5-phosphate <=> AMP + 5-Phospho-alpha-D-ribose 1-diphosphate (R01049, EC 2.7.6.1). Catalysed by ribose-phosphate pyrophosphokinase: prs (AURUGA1_00346).
D-Fructose 1,6-bisphosphate => D-Fructose 6-phosphate. D-Fructose 1,6-bisphosphate + H2O <=> D-Fructose 6-phosphate + Orthophosphate (R00762, EC 3.1.3.11). Catalysed by fructose-1,6-bisphosphatase II: glpX (AURUGA1_00433).
alpha-D-Glucose 6-phosphate <=> beta-D-Fructose 6-phosphate (R02740, EC 5.3.1.9). Catalysed by glucose-6-phosphate isomerase: pgi.
alpha-D-Ribose 1-phosphate <=> D-Ribose 5-phosphate (R01057, EC 5.4.2.2). Catalysed by phosphoglucomutase: pgm (AURUGA1_00075).
2-Deoxy-D-ribose 5-phosphate <=> D-Glyceraldehyde 3-phosphate. 2-Deoxy-D-ribose 5-phosphate <=> D-Glyceraldehyde 3-phosphate + Acetaldehyde (R01066, EC 4.1.2.4). Catalysed by deoxyribose-phosphate aldolase: deoC (AURUGA1_01366).

Modules complete in this genome
Pentose phosphate pathway (Pentose phosphate cycle) (M00004)
PRPP biosynthesis, ribose-5P => PRPP (M00005)
Pentose phosphate pathway, oxidative phase, glucose-6P => ribulose-5P (M00006)
Pentose phosphate pathway, non-oxidative phase, fructose-6P => ribose-5P (M00007)
